Geraniol degradation in Acinetobacter proteolyticus
Subsystem of 1217713.3 (emmamglass/ProbioticsAndWomensHealth), a genome-scale metabolic model of Acinetobacter proteolyticus. It holds 10 reactions and 18 genes.
The model file names no subsystems; reactions are grouped by the subsystem or pathway that their identifiers have in BiGG, VMH, KEGG or MetaCyc, so a group may be only a fragment of its pathway.
Gene identifiers with a prefix, such as aug:URS_0486, appear to be sequence matches in KEGG and can belong to other species.

1. 3-hydroxy-5-methylhex-4-enoyl-CoA hydro-lyase (rxn07882_c), EC 4.2.1.-, 4.2.1.17
   (2E)-5-Methylhexa-2,4-dienoyl-CoA + H2O <-> 3-Hydroxy-5-methylhex-4-enoyl-CoA  (cytosol)
   Genes: aug:URS_0486 or ads:FPL17_13720 or pspg:AK823_06965 or abn:AB57_1524 or lfa:LFA_0934 or ads:FPL17_12680 or ads:FPL17_09735

2. 3-hydroxy-5-methylhex-4-enoyl-CoA:NAD+ oxidoreductase (rxn07883_c), EC 1.1.1.35
   3-Hydroxy-5-methylhex-4-enoyl-CoA + NAD <-> 5-Methyl-3-oxo-4-hexenoyl-CoA + NADH + H+  (cytosol)
   Genes: aug:URS_0486 or ads:FPL17_12680

3. 3-methylcrotonyl-CoA:acetyl-CoA C-acyltransferase (rxn07884_c), EC 2.3.1.-, 2.3.1.16
   CoA + 5-Methyl-3-oxo-4-hexenoyl-CoA <-> Acetyl-CoA + Dimethylacryloyl-CoA  (cytosol)
   Genes: ads:FPL17_12685 or ads:FPL17_09070 or ads:FPL17_05945

4. 7-methyl-3-oxo-6-octenoyl-CoA:acetyl-CoA C-acyltransferase (rxn07880_c), EC 2.3.1.-, 2.3.1.16
   7-Methyl-3-oxo-6-octenoyl-CoA + CoA <-> 5-Methylhex-4-enoyl-CoA + Acetyl-CoA  (cytosol)
   Genes: ads:FPL17_12685 or ads:FPL17_09070 or ads:FPL17_05945

5. rxn07876 (rxn07876_c), EC 1.2.1.-
   (R)-(+)-Citronellal + H2O + NAD <-> Citronellate + NADH + 2 H+  (cytosol)
   Genes: ads:FPL17_02910 or ads:FPL17_17105 or acb:A1S_2411

6. rxn07885 (rxn07885_c), EC 1.2.1.-
   (S)-(-)-Citronellal + H2O + NAD <-> NADH + 2 H+ + Citronellate  (cytosol)
   Genes: ads:FPL17_02910 or ads:FPL17_17105 or acb:A1S_2411

7. citronellyl-CoA ligase (rxn07877_c), EC 6.2.1.-
   ATP + CoA + Citronellate -> Citronellyl-CoA + PPi + AMP + H+  (cytosol)
   Genes: ads:FPL17_12195

8. geranoyl-CoA:carbon-dioxide ligase (ADP-forming) (rxn11569_c), EC 6.4.1.5
   Geranoyl-CoA + ATP + H2CO3 -> Isohexenyl-glutaconyl-CoA + ADP + Phosphate + H+  (cytosol)
   Genes: ads:FPL17_17110 or ads:FPL17_17125

9. 3-(4-Methylpent-3-en-1-yl)-pent-2-enedioyl-CoA hydro-lyase (rxn02496_c), EC 4.2.1.57
   3-Hydroxy-3-(4-methylpent-3-en-1-yl)glutaryl-CoA <-> Isohexenyl-glutaconyl-CoA + H2O  (cytosol)
   Genes: ads:FPL17_17120

10. 3-Hydroxy-3-(4-Methylpent-3-En-1-Yl)Glutaryl-Coa Acetate-Lyase (7-Methyl-3-Oxooct-6-Enoyl-Coa-Forming) (rxn07879_c), EC 4.1.3.26, 4.1.3.4
   3-Hydroxy-3-(4-methylpent-3-en-1-yl)glutaryl-CoA <-> 7-Methyl-3-oxo-6-octenoyl-CoA + Acetate  (cytosol)
   Genes: ads:FPL17_02410

Genes: aug:URS_0486, ads:FPL17_12680, ads:FPL17_13720, pspg:AK823_06965, abn:AB57_1524, lfa:LFA_0934, ads:FPL17_09735, ads:FPL17_02910, ads:FPL17_17105, acb:A1S_2411, ads:FPL17_12685, ads:FPL17_09070, ads:FPL17_05945, ads:FPL17_17110, ads:FPL17_17125, ads:FPL17_02410, ads:FPL17_17120, ads:FPL17_12195